Alanine and Aspartate Metabolism in Thermogemmatispora onikobensis NBRC 111776
Subsystem of EMBL GEMs Thermogemmatispora onikobensis NBRC 111776, a genome-scale metabolic model of Thermogemmatispora onikobensis NBRC 111776. It holds 9 reactions and 11 genes.
The model file names no subsystems; reactions are grouped by the subsystem or pathway that their identifiers have in BiGG, VMH, KEGG or MetaCyc, so a group may be only a fragment of its pathway.

1. Alanine racemase, EC 5.1.1.1
   L-Alanine <=> D-Alanine  (cytosol)
   Genes: WP_084659014.1

2. L-alanine transaminase, EC 2.6.1.2
   2-Oxoglutarate + L-Alanine <=> L-Glutamate + Pyruvate  (cytosol)
   Genes: WP_069805669.1

3. Aspartate transaminase, EC 2.6.1.1
   2-Oxoglutarate + L-Aspartate <=> L-Glutamate + Oxaloacetate  (cytosol)
   Genes: WP_069801935.1 or WP_069806335.1 or WP_084658144.1

4. E L-alanine-alpha-keto acid aminotransferase, EC 2.6.1.12
   L-Alanine + Oxaloacetate <=> L-Aspartate + Pyruvate  (cytosol)
   Genes: WP_084658168.1

5. Asparagine synthase (glutamine-hydrolysing), EC 6.3.5.4
   L-Aspartate + ATP + L-Glutamine + H2O => AMP + L-Asparagine + L-Glutamate + H+ + Diphosphate  (cytosol)
   Genes: WP_084659216.1

6. L-asparaginase, EC 3.5.1.38
   L-Asparagine + H2O => L-Aspartate + Ammonium  (cytosol)
   Genes: WP_069805913.1

7. L-aspartate oxidase, EC 1.4.3.2
   L-Aspartate + H2O + O2 => Hydrogen peroxide + Ammonium + Oxaloacetate  (cytosol)
   Genes: WP_069801308.1

8. L-aspartase, EC 4.3.1.1
   L-Aspartate => Fumarate + Ammonium  (cytosol)
   Genes: WP_069804614.1

9. Aspartate semialdehyde dehydrogenase  irreversible, EC 1.2.1.11
   4-Phospho-L-aspartate + H+ + NADPH => L-Aspartate 4-semialdehyde + NADP+ + Phosphate  (cytosol)
   Genes: WP_069805216.1